# Secondary metabolism > terpenoids > methylerythritol phosphate (MEP) pathway > 1-deoxy-d-xylulose 5-phosphate import

Organism: Asparagus officinalis
Source: MapMan bin assignment (PLAZA 5.0)

Secondary metabolism > terpenoids > methylerythritol phosphate (MEP) pathway > 1-deoxy-d-xylulose 5-phosphate import > D-xylulose kinase (2):
- evm.TU.AsparagusV1_03.728.V1.1
- evm.TU.AsparagusV1_03.729.V1.1

Secondary metabolism > terpenoids > methylerythritol phosphate (MEP) pathway > 1-deoxy-d-xylulose 5-phosphate import > D-xylulose 5-phosphate transporter (1):
- evm.TU.AsparagusV1_04.3467.V1.1

Identifier: 9.1.2.1
Parent bin: Secondary metabolism > terpenoids > methylerythritol phosphate (MEP) pathway
Child terms with annotated genes: Secondary metabolism > terpenoids > methylerythritol phosphate (MEP) pathway > 1-deoxy-d-xylulose 5-phosphate import > D-xylulose kinase (2); Secondary metabolism > terpenoids > methylerythritol phosphate (MEP) pathway > 1-deoxy-d-xylulose 5-phosphate import > D-xylulose 5-phosphate transporter (1)
